Galactose metabolism in Actinomadura madurae

Class: Carbohydrate metabolism. Proteins placed by automatic annotation (unreviewed entries).

Member: UDP-glucose--hexose-1-phosphate uridylyltransferase (EC 2.7.7.12). Genes: SAMN04489713_102335 (A0A1I4ZV05), SAMN04489713_114166 (A0A1I5QL02)
  alpha-D-galactose 1-phosphate + UDP-alpha-D-glucose = alpha-D-glucose 1-phosphate + UDP-alpha-D-galactose [RHEA:13989]
Member: UDP-glucose 4-epimerase (EC 5.1.3.2). Genes: SAMN04489713_10310 (A0A1I5BSW8), SAMN04489713_103339 (A0A1I5CQQ2)
  UDP-alpha-D-glucose = UDP-alpha-D-galactose [RHEA:22168]
Other members. Genes: SAMN04489713_11017 (A0A1I5KJ61)
